Organism: Rattus norvegicus (translated from human by orthology)

Regulation collected from pathway and interaction resources:
A0A0G2JSI8 regulates transcription of [this gene product] [HTRIdb; PMID 20610535]
Foxp3 regulates transcription of [this gene product] [HTRIdb; PMID 20554955]
Binding partners, no direction known: Bnip3 [HINT, IntAct; PMID 27499296, 33961781, 32296183]

Target: A6J1A7
Identifier: A6J1A7